A KEGG organism pathway
Organism: Thermoleophilum album (Prokaryotes > Bacteria > Actinomycetota > Thermoleophilum)
Projected from a reference pathway through KEGG orthologs, so not all of it need apply to this organism.

[Reaction sequence 1]
1. 5-Phospho-alpha-D-ribose 1-diphosphate <=> 1-(5-Phospho-D-ribosyl)-ATP. 1-(5-Phospho-D-ribosyl)-ATP + Diphosphate <=> ATP + 5-Phospho-alpha-D-ribose 1-diphosphate (R01071, EC 2.4.2.17). Catalysed by ATP phosphoribosyltransferase: JDY09_04560; ATP phosphoribosyltransferase regulatory subunit: JDY09_04555.
2. 1-(5-Phospho-D-ribosyl)-ATP => Phosphoribosyl-AMP. 1-(5-Phospho-D-ribosyl)-ATP + H2O <=> Phosphoribosyl-AMP + Diphosphate (R04035, EC 3.6.1.31). Catalysed by phosphoribosyl-AMP cyclohydrolase / phosphoribosyl-ATP pyrophosphohydrolase: JDY09_06085.
3. Phosphoribosyl-AMP => 5-(5-Phospho-D-ribosylaminoformimino)-1-(5-phosphoribosyl)-imidazole-4-carboxamide. Phosphoribosyl-AMP + H2O <=> 5-(5-Phospho-D-ribosylaminoformimino)-1-(5-phosphoribosyl)-imidazole-4-carboxamide (R04037, EC 3.5.4.19). Catalysed by phosphoribosyl-AMP cyclohydrolase / phosphoribosyl-ATP pyrophosphohydrolase: JDY09_06085.
4. 5-(5-Phospho-D-ribosylaminoformimino)-1-(5-phosphoribosyl)-imidazole-4-carboxamide <=> N-(5'-Phospho-D-1'-ribulosylformimino)-5-amino-1-(5''-phospho-D-ribosyl)-4-imidazolecarboxamide (R04640, EC 5.3.1.16). Catalysed by phosphoribosylformimino-5-aminoimidazole carboxamide ribotide isomerase: hisA (JDY09_04580).
5. N-(5'-Phospho-D-1'-ribulosylformimino)-5-amino-1-(5''-phospho-D-ribosyl)-4-imidazolecarboxamide => D-erythro-1-(Imidazol-4-yl)glycerol 3-phosphate. N-(5'-Phospho-D-1'-ribulosylformimino)-5-amino-1-(5''-phospho-D-ribosyl)-4-imidazolecarboxamide + L-Glutamine <=> D-erythro-1-(Imidazol-4-yl)glycerol 3-phosphate + 1-(5'-Phosphoribosyl)-5-amino-4-imidazolecarboxamide + L-Glutamate (R04558, EC 4.3.2.10). Catalysed by imidazole glycerol-phosphate synthase subunit HisF: hisF (JDY09_04585); imidazole glycerol-phosphate synthase subunit HisH: hisH (JDY09_04575).
6. D-erythro-1-(Imidazol-4-yl)glycerol 3-phosphate => 3-(Imidazol-4-yl)-2-oxopropyl phosphate. D-erythro-1-(Imidazol-4-yl)glycerol 3-phosphate <=> 3-(Imidazol-4-yl)-2-oxopropyl phosphate + H2O (R03457, EC 4.2.1.19). Catalysed by imidazoleglycerol-phosphate dehydratase: hisB (JDY09_04570).
7. 3-(Imidazol-4-yl)-2-oxopropyl phosphate <=> L-Histidinol phosphate. L-Histidinol phosphate + 2-Oxoglutarate <=> 3-(Imidazol-4-yl)-2-oxopropyl phosphate + L-Glutamate (R03243, EC 2.6.1.9). Catalysed by histidinol-phosphate aminotransferase: hisC (JDY09_03815), JDY09_07100, JDY09_08550.
8. L-Histidinol phosphate => L-Histidinol. L-Histidinol phosphate + H2O <=> L-Histidinol + Orthophosphate (R03013, EC 3.1.3.15). Catalysed by histidinol-phosphatase (PHP family): JDY09_07745.
9. L-Histidinol => L-Histidinal. L-Histidinol + NAD+ <=> L-Histidinal + NADH + H+ (R03012, EC 1.1.1.23). Catalysed by histidinol dehydrogenase: hisD (JDY09_04565).
10. L-Histidinal => L-Histidine. L-Histidinal + H2O + NAD+ <=> L-Histidine + NADH + H+ (R01163, EC 1.1.1.23). Catalysed by histidinol dehydrogenase: hisD.

[Further reactions]
- N-Formimino-L-glutamate <=> L-Glutamate. 5-Formiminotetrahydrofolate + L-Glutamate <=> Tetrahydrofolate + N-Formimino-L-glutamate (R02287, EC 2.1.2.5). Catalysed by glutamate formiminotransferase / 5-formyltetrahydrofolate cyclo-ligase: JDY09_05795.
- L-Histidine => Hercynine. L-Histidine + 3 S-Adenosyl-L-methionine + H+ <=> Hercynine + 3 S-Adenosyl-L-homocysteine (R01169, EC 2.1.1.44). Catalysed by L-histidine Nalpha-methyltransferase: egtD (JDY09_01905).
- gamma-L-Glutamyl-L-cysteine + Hercynine => gamma-L-Glutamyl-S-(hercyn-2-yl)-L-cysteine S-oxide. Hercynine + gamma-L-Glutamyl-L-cysteine + Oxygen <=> gamma-L-Glutamyl-S-(hercyn-2-yl)-L-cysteine S-oxide + H2O (R11013, EC 1.14.99.50). Catalysed by gamma-glutamyl hercynylcysteine S-oxide synthase: egtB (JDY09_01910).
- Imidazole-4-acetaldehyde => Imidazole-4-acetate. Imidazole-4-acetaldehyde + NAD+ + H2O <=> Imidazole-4-acetate + NADH + H+ (R04065, EC 1.2.1.3). Catalysed by aldehyde dehydrogenase (NAD+): JDY09_08500.
- N-Methylhistamine => Methylimidazole acetaldehyde. N-Methylhistamine + H2O + Oxygen <=> Methylimidazole acetaldehyde + Ammonia + Hydrogen peroxide (R04674, EC 1.4.3.4). Catalysed by monoamine oxidase: JDY09_02795.

This pathway is Histidine metabolism - Thermoleophilum album.
KEGG pathway talu00340
Class: Metabolism > Amino acid metabolism

[Modules complete in this genome]
- Histidine biosynthesis, PRPP => histidine (M00026)
